(S)-allantoin degradation in Penicillium ucsense

Class: Nitrogen metabolism. Proteins placed by automatic annotation (unreviewed entries).

Sub-pathway: allantoate from (S)-allantoin
Step 1 of 1: allantoinase (EC 3.5.2.5). Genes: PECM_001503 (A0A8J8W882)
  (S)-allantoin + H2O = allantoate + H(+) [RHEA:17029]
